Protein translocation > mitochondrion > inner mitochondrion membrane TIM translocation system > component Tim23
Carpinus fangiana, MapMan bin assignment (PLAZA 5.0)

Identifier: 23.2.3.5
Parent bin: Protein translocation > mitochondrion > inner mitochondrion membrane TIM translocation system

Genes assigned to this bin (1):
- Cfa003560
